Organism: Pseudomonas aeruginosa
Category: Metabolic

## Description
Fatty acid oxidation is also known as beta-oxidation. Fatty acids are an important energy source because they are anhydrous and can be reduced. Fatty acids are good sources of energy as they yield more energy than carbohydrates. The fatty acid oxidation pathway degrades fatty acids into acetyl-CoA under anaerobic and aerobic conditions. Enzymes of this pathway can process short and long chain fatty acids. The first step in the pathway is the conversion of acyl-CoA to enoyl-CoA. The pathway continues in a cycle, each turn removing two carbon atoms from the input acyl-CoA to produce acetyl-CoA. Each turn also produces NADH.

## Reactions
1. Coenzyme A + Caprylic acid + Adenosine triphosphate => Adenosine monophosphate + Octanoyl-CoA
2. an oxidized electron-transfer flavoprotein + Hydrogen Ion + Octanoyl-CoA => (2E)-Octenoyl-CoA + Reduced electron-transfer flavoprotein; spontaneous
3. (2E)-Octenoyl-CoA => Water + 3-Hydroxyoctanoyl-CoA
4. 3-Hydroxyoctanoyl-CoA => (2E)-Octenoyl-CoA; catalysed by Fatty acid oxidation complex subunit alpha (fadB); EC 4.2.1.17
5. 3-Hydroxyoctanoyl-CoA => (2E)-Octenoyl-CoA; catalysed by FadJ component of anaerobic fatty acid oxidation complex (fadB); EC 4.2.1.17
6. 3-Hydroxyoctanoyl-CoA + NAD => NADH + Hydrogen Ion + 3-Oxooctanoyl-CoA
7. Coenzyme A + 3-Oxooctanoyl-CoA => Hexanoyl-CoA + Acetyl-CoA; catalysed by acetyl-CoA C-acyltransferase (fadA)

## Linked pathways
Fatty Acid Oxidation (Hexanoate) (SMP0001035) via Hexanoyl-CoA

## Proteins
Fatty acid oxidation complex subunit alpha (fadB, A6V382); 3-ketoacyl-CoA thiolase (fadA, A6V383)

## Metabolites
(2E)-Octenoyl-CoA; 3-Hydroxyoctanoyl-CoA; 3-Oxooctanoyl-CoA; Acetyl-CoA; Adenosine monophosphate; Adenosine triphosphate; Caprylic acid; Coenzyme A; Hexanoyl-CoA; Hydrogen Ion; NAD; NADH; Octanoyl-CoA; Reduced electron-transfer flavoprotein; Water; an oxidized electron-transfer flavoprotein

Pathway: Fatty Acid Oxidation (Octanoate) (SMP0121351, PW122659)